One subsystem of EMBL GEMs Dyella thiooxydans ATSB10, a genome-scale metabolic model of Dyella thiooxydans ATSB10: 3 reactions and 3 genes.
The model file names no subsystems; reactions are grouped by the subsystem or pathway that their identifiers have in BiGG, VMH, KEGG or MetaCyc, so a group may be only a fragment of its pathway.

reaction | equation | compartment | EC | gene rule | PMID
FORAMD | H2O + Formamide => Formate + Ammonium | cytosol | 3.5.1.49 | WP_063674047.1 | -
Maltodextrin glucosidase  dextrin | 2 H2O + Dextrin => 2 D-Glucose | cytosol | - | WP_063669902.1 | -
B phosphoglucomutase | Beta D glucose 6 phosphate <=> Beta D Glucose 1 phosphate | cytosol | 5.4.2.6 | WP_063673153.1 | -

Genes: WP_063674047.1, WP_063669902.1, WP_063673153.1

Subsystem: Carbohydrates and related molecules